Organism: Rattus norvegicus (translated from human by orthology)
Modification: phosphorylation

Substrates and sites (the sources may list a subunit or partner of the modifying enzyme):
- Akt1: Thr308 [HPRD, PhosphoSite, phosphoELM]; Ser473 [HPRD, PhosphoSite, SIGNOR, phosphoELM; PMID 21329883]
- Ddah2: Thr203 [PhosphoSite, SIGNOR; PMID 33850055]; Thr211 [PhosphoSite, SIGNOR; PMID 33850055]; Ser245 [PhosphoSite, SIGNOR; PMID 33850055]; Ser253 [PhosphoSite, SIGNOR; PMID 33850055]
- Gabarapl2: Ser87 [PhosphoSite]; Ser88 [PhosphoSite]
- Ikbkb: Ser177 [HPRD, PhosphoSite, dbPTM, phosphoELM; PMID 10022904, 10195894, 10783893]; Ser181 [HPRD, PhosphoSite, dbPTM, phosphoELM; PMID 10022904, 10195894, 10783893, 16207722]; Ser672 [HPRD, PhosphoSite, phosphoELM]
- Irs1: Ser265 [HPRD, PhosphoSite, phosphoELM]; Ser302 [HPRD, PhosphoSite, REACH, phosphoELM; PMID 24812431]; Ser307 [HPRD, PhosphoSite, phosphoELM]; Ser336 [HPRD, PhosphoSite, phosphoELM]; Ser522 [HPRD, PhosphoSite, phosphoELM]; Ser526 [HPRD, PhosphoSite, phosphoELM]
- Irs2: Ser304 [HPRD, PhosphoSite, phosphoELM]; Ser574 [HPRD, PhosphoSite, phosphoELM]
- Lmo7: Ser699 [PhosphoSite]
- Mapt: Ser509 [PhosphoSite]; Ser525 [PhosphoSite]; Ser635 [PhosphoSite]; Ser667 [PhosphoSite]
- Mavs: Ser442 [PhosphoSite]
- NP+001037715: Tyr641 [SIGNOR; PMID 22000020]
- NP+001127971: Ser877 [PhosphoSite]
- Nfkbia: Ser32 [HPRD, PhosphoSite, phosphoELM]; Ser36 [HPRD, KEA, PhosphoSite, SIGNOR, phosphoELM; PMID 10783893, 8601309, 9721103, 10398585, 10421793, 12138192, 12403772, 16007147, 7796813, 8657102, 11815618]
- Optn: Ser188 [HPRD, PhosphoSite, REACH, RLIMS-P, SIGNOR, Sparser, dbPTM; PMID 21617041, 21862579, 22364875, 22518139, 23178947, 23794264, 25026213, 25923723, 26101267, 26266977, 26365381, 26376340, 27086836, 27247382, 27538435, 27906974, 29282133, 29462587, 29594070, 29755463, 29971063, 30223576, 31295455, 32046060, 32442087, 32962465, 33438778, 34099552]
- Pbxip1: Ser145 [PhosphoSite, SIGNOR; PMID 24488098]
- Prps1: Thr228 [PhosphoSite, SIGNOR; PMID 34343500]
- Prps2: Thr228 [PhosphoSite, SIGNOR; PMID 34343500]
- Rela: Ser535 [HPRD, KEA, PhosphoSite, REACH, RLIMS-P, SIGNOR, Sparser, phosphoELM; PMID 10521409, 12767944, 12842894, 15128824, 15485852, 15489227, 15849198, 17562815, 19958770, 21593200, 28423339, 30791439]
- Rps6kb1: Thr421 [PhosphoSite]; Ser424 [PhosphoSite]; Thr444 [PhosphoSite]; Ser447 [PhosphoSite]
- Sike1: Ser133 [PhosphoSite, SIGNOR; PMID 23649622]; Ser185 [PhosphoSite, SIGNOR; PMID 23649622]; Ser187 [PhosphoSite, SIGNOR; PMID 23649622]; Ser188 [PhosphoSite, SIGNOR; PMID 23649622]; Ser190 [PhosphoSite, SIGNOR; PMID 23649622]; Ser198 [PhosphoSite, SIGNOR; PMID 23649622]
- Slc6a4: Ser13 [REACH, SIGNOR; PMID 32757223]
- Sqstm1: Ser365 [PhosphoSite, REACH, Sparser; PMID 31810986, 33142830]; Ser402 [PhosphoSite, REACH, RLIMS-P, SIGNOR, Sparser; PMID 22921120, 24818040, 25040165, 25723488, 25972374, 27005665, 27156075, 27404485, 27545679, 27846364, 28871090, 29251796, 29718959, 29930914, 29973599, 30223576, 30332964, 30939964, 31744366, 32175328, 32272761, 33691134, 34026282, 34226595]
- Stat3: Ser727 [PhosphoSite, REACH, Sparser; PMID 28356390, 32404352, 32732870]
- Sting1: Ser358 [PhosphoSite, REACH, SIGNOR, Sparser, dbPTM; PMID 18818105, 22394562, 22579474, 24929887, 25254379, 25815785]; Ser366 [PhosphoSite, REACH, Sparser; PMID 25815785, 27857881, 27863906, 29202128, 29241549, 30018345, 30193098, 30321235, 30499584, 31810986, 32532954, 32690950, 32753499, 32962465, 33133062, 33833439, 34099821, 34135889, 34142033, 34471404, 34659260, 34926445]
- Trip12: Ser312 [PhosphoSite]
- Zc3h12a: Ser494 [PhosphoSite]; Ser513 [PhosphoSite]

Enzyme: A6IH00